Isopentenyl diphosphate biosynthesis via DXP pathway in Bordetella flabilis

Class: Isoprenoid biosynthesis. Proteins placed by automatic annotation (unreviewed entries).

Sub-pathway: isopentenyl diphosphate from 1-deoxy-D-xylulose 5-phosphate
Step 1 of 6: 1-deoxy-D-xylulose-5-phosphate reductoisomerase (EC 1.1.1.267). Genes: dxr (BAU07_15080, A0A193GFM6)
  2-C-methyl-D-erythritol 4-phosphate + NADP(+) = 1-deoxy-D-xylulose 5-phosphate + NADPH + H(+) [RHEA:13717]
Step 2 of 6: 2-C-methyl-D-erythritol 4-phosphate cytidylyltransferase (EC 2.7.7.60). Genes: ispD (BAU07_07660, A0A193GCJ4)
  2-C-methyl-D-erythritol 4-phosphate + CTP + H(+) = 4-CDP-2-C-methyl-D-erythritol + diphosphate [RHEA:13429]
Step 3 of 6: 4-(cytidine 5'-diphospho)-2-C-methyl-D-erythritol kinase (EC 2.7.1.148). Genes: ispE (BAU07_02780, A0A193G8M9)
  4-CDP-2-C-methyl-D-erythritol + ATP = 4-CDP-2-C-methyl-D-erythritol 2-phosphate + ADP + H(+) [RHEA:18437]
Step 4 of 6: 2-C-methyl-D-erythritol 2,4-cyclodiphosphate synthase (EC 4.6.1.12). Genes: ispF (BAU07_07665, A0A193GAZ5)
  4-CDP-2-C-methyl-D-erythritol 2-phosphate = 2-C-methyl-D-erythritol 2,4-cyclic diphosphate + CMP [RHEA:23864]
Step 5 of 6: (E)-4-hydroxy-3-methylbut-2-enyl-diphosphate synthase (flavodoxin) (EC 1.17.7.3). Genes: ispG (BAU07_17375, A0A193GFR3)
  (2E)-4-hydroxy-3-methylbut-2-enyl diphosphate + oxidized [flavodoxin] + H2O + 2 H(+) = 2-C-methyl-D-erythritol 2,4-cyclic diphosphate + reduced [flavodoxin] [RHEA:43604]
Step 6 of 6: 4-hydroxy-3-methylbut-2-enyl diphosphate reductase (EC 1.17.7.4). Genes: ispH (BAU07_08520, A0A193GAX2)
  dimethylallyl diphosphate + 2 oxidized [2Fe-2S]-[ferredoxin] + H2O = (2E)-4-hydroxy-3-methylbut-2-enyl diphosphate + 2 reduced [2Fe-2S]-[ferredoxin] + 2 H(+) [RHEA:24825]
  isopentenyl diphosphate + 2 oxidized [2Fe-2S]-[ferredoxin] + H2O = (2E)-4-hydroxy-3-methylbut-2-enyl diphosphate + 2 reduced [2Fe-2S]-[ferredoxin] + 2 H(+) [RHEA:24488]
